# Phenylalanine, tyrosine and tryptophan biosynthesis - Armigeres subalbatus
KEGG pathway asua00400
Organism: Armigeres subalbatus (Eukaryotes > Animals > Insects > Diptera)
Genes are placed on KEGG's reference pathway by orthology. The organism may not use every step.
Class: Metabolism > Amino acid metabolism

Reactions
Phenylpyruvate <=> L-Phenylalanine. L-Phenylalanine + 2-Oxoglutarate <=> Phenylpyruvate + L-Glutamate (R00694, EC 2.6.1.1, 2.6.1.5). Catalysed by tyrosine aminotransferase: Tat (134205871), 134211034; aspartate aminotransferase, cytoplasmic: Got1 (134226252); aspartate aminotransferase, mitochondrial: Got2 (134212489).
3-(4-Hydroxyphenyl)pyruvate <=> L-Tyrosine. L-Tyrosine + 2-Oxoglutarate <=> 3-(4-Hydroxyphenyl)pyruvate + L-Glutamate (R00734, EC 2.6.1.1, 2.6.1.5). Catalysed by tyrosine aminotransferase: Tat, 134211034; aspartate aminotransferase, cytoplasmic: Got1; aspartate aminotransferase, mitochondrial: Got2.
L-Phenylalanine => L-Tyrosine. Tetrahydrobiopterin + L-Phenylalanine + Oxygen <=> Dihydrobiopterin + L-Tyrosine + H2O (R01795, EC 1.14.16.1). Catalysed by phenylalanine-4-hydroxylase: 134217621.
